Organism: Zhongshania aliphaticivorans. Proteins placed by automatic annotation (unreviewed entries).

Member: enoyl-[acyl-carrier-protein] reductase (NADH) (EC 1.3.1.9); trans-2-enoyl-CoA reductase (NAD(+)) (EC 1.3.1.44). Genes: fabV (IHBHHGIJ_00627, A0A5S9N3G5)
  a 2,3-saturated acyl-[ACP] + NAD(+) = a (2E)-enoyl-[ACP] + NADH + H(+) [RHEA:10240]
  a 2,3-saturated acyl-CoA + NAD(+) = a (2E)-enoyl-CoA + NADH + H(+) [RHEA:18177]
Member: 3-hydroxyacyl-[acyl-carrier-protein] dehydratase (EC 4.2.1.59); trans-2-decenoyl-[acyl-carrier-protein] isomerase (EC 5.3.3.14). Genes: fabA (IHBHHGIJ_03336, A0A5S9QLQ4)
  a (3R)-hydroxyacyl-[ACP] = a (2E)-enoyl-[ACP] + H2O [RHEA:13097]
  (3R)-hydroxydecanoyl-[ACP] = (2E)-decenoyl-[ACP] + H2O [RHEA:41860]
  (2E)-decenoyl-[ACP] = (3Z)-decenoyl-[ACP] [RHEA:23568]
Member: 3-oxoacyl-[acyl-carrier-protein] reductase (EC 1.1.1.100). Genes: fabG_5 (IHBHHGIJ_01766, A0A5S9NGW1)
  a (3R)-hydroxyacyl-[ACP] + NADP(+) = a 3-oxoacyl-[ACP] + NADPH + H(+) [RHEA:17397]
Member: beta-ketoacyl-[acyl-carrier-protein] synthase I (EC 2.3.1.41). Genes: fabB_2 (IHBHHGIJ_03337, A0A5S9Q4B0)
  a fatty acyl-[ACP] + malonyl-[ACP] + H(+) = a 3-oxoacyl-[ACP] + holo-[ACP] + CO2 [RHEA:22836]
  (3Z)-decenoyl-[ACP] + malonyl-[ACP] + H(+) = 3-oxo-(5Z)-dodecenoyl-[ACP] + holo-[ACP] + CO2 [RHEA:54940]
Member: beta-ketoacyl-[acyl-carrier-protein] synthase I (EC 2.3.1.41); beta-ketoacyl-[acyl-carrier-protein] synthase II (EC 2.3.1.179). Genes: fabF_1 (IHBHHGIJ_01763, A0A5S9NZE9)
  a fatty acyl-[ACP] + malonyl-[ACP] + H(+) = a 3-oxoacyl-[ACP] + holo-[ACP] + CO2 [RHEA:22836]
  (9Z)-hexadecenoyl-[ACP] + malonyl-[ACP] + H(+) = 3-oxo-(11Z)-octadecenoyl-[ACP] + holo-[ACP] + CO2 [RHEA:55040]
Other members. Genes: accB (IHBHHGIJ_00690, A0A5S9N3M5), acpP_3 (IHBHHGIJ_02172, A0A5S9NLK7), fabF_2 (IHBHHGIJ_02182, A0A5S9NLM1), fabB_1 (IHBHHGIJ_02185, A0A5S9P6E7), fabF_3 (IHBHHGIJ_02973, A0A5S9PPU3), acpP_1 (IHBHHGIJ_01765, A0A5S9QL30)

Pathway: fatty acid biosynthesis (lipid metabolism) in Zhongshania aliphaticivorans.
